Lipid IV(A) biosynthesis in Vreelandella andesensis

Class: Glycolipid biosynthesis. Proteins placed by automatic annotation (unreviewed entries).

Sub-pathway: lipid IV(A) from (3R)-3-hydroxytetradecanoyl-[acyl-carrier-protein] and UDP-N-acetyl-alpha-D-glucosamine
Step 1 of 6: acyl-[acyl-carrier-protein]--UDP-N-acetylglucosamine O-acyltransferase (EC 2.3.1.129). Genes: lpxA (ELY33_07565, A0A3S0XW05)
  a (3R)-hydroxyacyl-[ACP] + UDP-N-acetyl-alpha-D-glucosamine = a UDP-3-O-[(3R)-3-hydroxyacyl]-N-acetyl-alpha-D-glucosamine + holo-[ACP] [RHEA:67812]
Step 2 of 6: UDP-3-O-acyl-N-acetylglucosamine deacetylase (EC 3.5.1.108). Genes: lpxC (ELY33_05570, A0A3S1DRJ3)
  a UDP-3-O-[(3R)-3-hydroxyacyl]-N-acetyl-alpha-D-glucosamine + H2O = a UDP-3-O-[(3R)-3-hydroxyacyl]-alpha-D-glucosamine + acetate [RHEA:67816]
Step 4 of 6: UDP-2,3-diacylglucosamine diphosphatase (EC 3.6.1.54). Genes: lpxH (ELY33_00810, A0A433KYX3)
  UDP-2-N,3-O-bis[(3R)-3-hydroxytetradecanoyl]-alpha-D-glucosamine + H2O = 2-N,3-O-bis[(3R)-3-hydroxytetradecanoyl]-alpha-D-glucosaminyl 1-phosphate + UMP + 2 H(+) [RHEA:25213]
Step 6 of 6: tetraacyldisaccharide 4'-kinase (EC 2.7.1.130). Genes: lpxK (ELY33_05635, A0A433KS59)
  a lipid A disaccharide + ATP = a lipid IVA + ADP + H(+) [RHEA:67840]
